Organism: Stenotrophomonas koreensis. Proteins placed by automatic annotation (unreviewed entries).

Other members. Genes: ABB25_00245 (A0A0R0C3T6)

Pathway: protein lipoylation via exogenous pathway (protein modification) in Stenotrophomonas koreensis.
